Organism: Oryza barthii
Source: PlantRegMap
Method: promoter scan with the factor's binding motif, no further support

Genes with the motif in their promoter (354):
EPlOBAG00000000031, EPlOBAG00000000138, EPlOBAG00000000308, EPlOBAG00000000312, EPlOBAG00000000361, EPlOBAG00000000474, EPlOBAG00000000601, EPlOBAG00000000621, EPlOBAG00000000685, EPlOBAG00000000897, EPlOBAG00000001463, EPlOBAG00000001905, EPlOBAG00000001921, EPlOBAG00000001972, EPlOBAG00000002294, EPlOBAG00000002592, EPlOBAG00000002744, EPlOBAG00000002745, met2, MLO, OBART01G00080, OBART01G00760, OBART01G01580, OBART01G01740, OBART01G01750,
OBART01G03760, OBART01G03770, OBART01G04390, OBART01G05100, OBART01G06280, OBART01G08620, OBART01G09100, OBART01G11400, OBART01G13450, OBART01G14060, OBART01G14240, OBART01G14250, OBART01G15040, OBART01G18200, OBART01G18830, OBART01G19880, OBART01G19950, OBART01G20080, OBART01G20090, OBART01G21260, OBART01G21610, OBART01G21880, OBART01G22290, OBART01G27800, OBART01G27850,
OBART01G29310, OBART01G35140, OBART01G40320, OBART01G40420, OBART01G40990, OBART01G41320, OBART01G42960, OBART01G44090, OBART01G44110, OBART02G00150, OBART02G00220, OBART02G01870, OBART02G01880, OBART02G04410, OBART02G05400, OBART02G05770, OBART02G06180, OBART02G06580, OBART02G06740, OBART02G07190, OBART02G08470, OBART02G09930, OBART02G10130, OBART02G10280, OBART02G10320,
OBART02G10560, OBART02G10620, OBART02G11970, OBART02G12030, OBART02G13180, OBART02G13280, OBART02G13680, OBART02G14700, OBART02G15360, OBART02G16520, OBART02G16900, OBART02G18190, OBART02G19940, OBART02G21450, OBART02G21850, OBART02G23480, OBART02G24370, OBART02G26860, OBART02G27350, OBART02G27890, OBART02G28830, OBART02G29430, OBART02G31660, OBART02G32260, OBART02G33450,
OBART02G33940, OBART02G35020, OBART02G35370, OBART02G35380, OBART02G37740, OBART02G37850, OBART02G38550, OBART03G00020, OBART03G01100, OBART03G01710, OBART03G03420, OBART03G03730, OBART03G08290, OBART03G08700, OBART03G10330, OBART03G10590, OBART03G10600, OBART03G10730, OBART03G12500, OBART03G14940, OBART03G15110, OBART03G15530, OBART03G15690, OBART03G16400, OBART03G18010,
OBART03G18030, OBART03G18040, OBART03G18530, OBART03G22410, OBART03G22420, OBART03G23500, OBART03G23950, OBART03G24830, OBART03G25730, OBART03G26790, OBART03G29020, OBART03G32180, OBART03G33180, OBART03G33360, OBART03G34290, OBART03G37530, OBART03G37750, OBART03G39800, OBART04G00070, OBART04G04880, OBART04G05590, OBART04G07180, OBART04G07350, OBART04G07580, OBART04G08840,
OBART04G09840, OBART04G10430, OBART04G11170, OBART04G12060, OBART04G15360, OBART04G15700, OBART04G16150, OBART04G16660, OBART04G20330, OBART04G21810, OBART04G24640, OBART04G26970, OBART04G27820, OBART04G27880, OBART04G28480, OBART04G29250, OBART04G29390, OBART05G00330, OBART05G02480, OBART05G03190, OBART05G05120, OBART05G11190, OBART05G13440, OBART05G13840, OBART05G14050,
OBART05G14780, OBART05G15110, OBART05G15190, OBART05G15630, OBART05G16980, OBART05G16990, OBART05G17050, OBART05G17680, OBART05G20690, OBART05G23800, OBART05G25410, OBART05G27130, OBART06G04080, OBART06G04120, OBART06G05470, OBART06G05550, OBART06G08110, OBART06G10510, OBART06G11030, OBART06G12730, OBART06G12870, OBART06G13550, OBART06G13850, OBART06G16980, OBART06G17060,
OBART06G17380, OBART06G18960, OBART06G21500, OBART06G23810, OBART06G23960, OBART06G24060, OBART06G25400, OBART06G26420, OBART06G26430, OBART06G28220, OBART07G02380, OBART07G02400, OBART07G02480, OBART07G02500, OBART07G02770, OBART07G03060, OBART07G04550, OBART07G05020, OBART07G06870, OBART07G07480, OBART07G08040, OBART07G08340, OBART07G08430, OBART07G08690, OBART07G10580,
OBART07G11230, OBART07G11260, OBART07G14020, OBART07G14630, OBART07G16350, OBART07G19470, OBART07G21640, OBART07G24400, OBART07G24450, OBART07G24460, OBART07G25580, OBART07G26360, OBART08G01310, OBART08G01320, OBART08G01870, OBART08G02240, OBART08G03030, OBART08G03080, OBART08G03240, OBART08G03590, OBART08G05150, OBART08G05330, OBART08G06430, OBART08G07250, OBART08G08320,
OBART08G08570, OBART08G08930, OBART08G09190, OBART08G14040, OBART08G14570, OBART08G15120, OBART08G16420, OBART08G17640, OBART08G19060, OBART08G19900, OBART08G20270, OBART08G21230, OBART08G21800, OBART08G23590, OBART08G23760, OBART09G01370, OBART09G02200, OBART09G02750, OBART09G03470, OBART09G04150, OBART09G06490, OBART09G06830, OBART09G08580, OBART09G08900, OBART09G09120,
OBART09G09360, OBART09G10680, OBART09G12380, OBART09G12730, OBART09G13630, OBART09G18610, OBART09G18980, OBART09G19590, OBART09G20280, OBART09G20470, OBART10G00390, OBART10G00570, OBART10G01570, OBART10G02660, OBART10G03760, OBART10G03770, OBART10G04380, OBART10G05810, OBART10G09460, OBART10G10060, OBART10G10710, OBART10G10720, OBART10G11310, OBART10G13420, OBART10G14480,
OBART10G14750, OBART10G15420, OBART10G16070, OBART10G16470, OBART10G17910, OBART10G18770, OBART11G01660, OBART11G01670, OBART11G02390, OBART11G03720, OBART11G04030, OBART11G04450, OBART11G06390, OBART11G07040, OBART11G09050, OBART11G09490, OBART11G09550, OBART11G10280, OBART11G10620, OBART11G10830, OBART11G12020, OBART11G12200, OBART11G12800, OBART11G13130, OBART11G14230,
OBART11G15040, OBART11G15210, OBART11G15520, OBART11G16610, OBART11G16620, OBART11G16720, OBART11G21670, OBART12G00860, OBART12G04550, OBART12G05450, OBART12G05620, OBART12G06030, OBART12G06600, OBART12G07600, OBART12G07760, OBART12G09110, OBART12G09550, OBART12G11100, OBART12G11790, OBART12G12690, OBART12G13100, OBART12G13430, OBART12G14100, OBART12G15650, OBART12G15700,
OBART12G18350, OBART12G18810, OBART12G19970, OBARTa0081N18.3

Regulon: OBART04G13830 targets
